Spermidine biosynthesis in Pseudonocardia sulfidoxydans NBRC 16205

Class: Amine and polyamine biosynthesis. Proteins placed by automatic annotation (unreviewed entries).

Sub-pathway: spermidine from putrescine
Step 1 of 1: spermidine synthase (EC 2.5.1.16). Genes: speH (PSU4_02620, A0A511DEA9)
  S-adenosyl 3-(methylsulfanyl)propylamine + putrescine = S-methyl-5'-thioadenosine + spermidine + H(+) [RHEA:12721]
